Clusters of the STRING functional association network
Organism: Rosa chinensis

Regulation of gene expression by genomic imprinting, and Pentacotripeptide-repeat region of PRORP: A0A2P6PBL9, A0A2P6Q5V1, A0A2P6QXY9, A0A2P6QYC0, A0A2P6QYX2, A0A2P6REC3, A0A2P6REC7, A0A2P6RWR0, A0A2P6S0G8, A0A2P6SP01
Mitochondrial respiratory chain complex I assembly, and Pentacotripeptide-repeat region of PRORP: A0A2P6PBL9, A0A2P6Q5V1, A0A2P6REC7, A0A2P6RWR0, A0A2P6S0G8
Mixed, incl. Small MutS-related domain, and In Spt5p, this domain may confer affinity for Spt4p. It possesses a RNP-like fold.: A0A2P6PSW9, A0A2P6PY85, A0A2P6Q223, A0A2P6Q861, A0A2P6R470, A0A2P6R9D2
Mixed, incl. Chloroplast mRNA processing, and HAT (Half-A-TPR) repeats: A0A2P6PVD8, A0A2P6PZK6, A0A2P6QZ19, A0A2P6RAM1, A0A2P6SCQ9
Pentatricopeptide repeat-containing protein PPR5-like, and PPR repeat: A0A2P6PC92, A0A2P6PFP1, A0A2P6PN21, A0A2P6PN71, A0A2P6PP91, A0A2P6PTK8, A0A2P6Q992, A0A2P6QK07, A0A2P6QKJ7, A0A2P6QKS0, A0A2P6QMA9, A0A2P6QNV6, A0A2P6QV57, A0A2P6QVE8, A0A2P6R4K0, A0A2P6RL82, A0A2P6RT01, A0A2P6SG51
PPR repeat, and Pentatricopeptide repeat domain: A0A2P6PFP1, A0A2P6PN21, A0A2P6PP91, A0A2P6PTK8, A0A2P6R4K0, A0A2P6RL82, A0A2P6SG51
PPR repeat: A0A2P6PN71, A0A2P6Q992, A0A2P6QKJ7, A0A2P6QNV6, A0A2P6RT01
Mixed, incl. Mitochondrial mRNA processing, and Mitochondrial termination factor repeats: A0A2P6P289, A0A2P6P346, A0A2P6P5J5, A0A2P6P8G8, A0A2P6P9K0, A0A2P6PCA9, A0A2P6PCF0, A0A2P6PCX4, A0A2P6PEY0, A0A2P6PF12, A0A2P6PKA5, A0A2P6PNP5, A0A2P6PRE7, A0A2P6PTJ7, A0A2P6Q455, A0A2P6Q5J9, A0A2P6Q5R8, A0A2P6Q8D9, A0A2P6Q8N9, A0A2P6QDK3, A0A2P6QH22, A0A2P6QT10, A0A2P6QU84, A0A2P6QUW8, A0A2P6QWU2, A0A2P6R2V9, A0A2P6RAF1, A0A2P6RAF6, A0A2P6RFG8, A0A2P6RPC5, A0A2P6RTE0, A0A2P6RXH7, A0A2P6RZK2, A0A2P6S9J1, A0A2P6SEB3, A0A2P6SEB4, A0A2P6SGE1, A0A2P6SQJ6
Mixed, incl. Ribosomal L18 of archaea, bacteria, mitoch. and chloroplast, and Mitochondrial termination factor repeats: A0A2P6P5J5, A0A2P6P8G8, A0A2P6PCA9, A0A2P6PCF0, A0A2P6PEY0, A0A2P6PF12, A0A2P6PNP5, A0A2P6Q455, A0A2P6Q5R8, A0A2P6Q8D9, A0A2P6Q8N9, A0A2P6QH22, A0A2P6QT10, A0A2P6QWU2, A0A2P6R2V9, A0A2P6RAF1, A0A2P6RAF6, A0A2P6RFG8, A0A2P6RPC5, A0A2P6RZK2, A0A2P6SEB3, A0A2P6SQJ6
Mostly uncharacterized, incl. Pentatricopeptide repeat-containing protein BIR6-like, and Mitochondrial mRNA processing: A0A2P6P5J5, A0A2P6P8G8, A0A2P6PCA9, A0A2P6PF12, A0A2P6Q455, A0A2P6Q8D9, A0A2P6Q8N9, A0A2P6QH22, A0A2P6RAF1, A0A2P6RFG8, A0A2P6RPC5, A0A2P6RZK2, A0A2P6SQJ6
Mixed, incl. Mitochondrial mRNA processing, and Chloroplast RNA modification: A0A2P6P8G8, A0A2P6Q8N9, A0A2P6QH22, A0A2P6RFG8, A0A2P6RPC5, A0A2P6SQJ6
Ribosomal L18 of archaea, bacteria, mitoch. and chloroplast, and mRNA stabilization: A0A2P6PEY0, A0A2P6QT10, A0A2P6QWU2, A0A2P6R2V9, A0A2P6SEB3
Mixed, incl. Intron homing, and DNA repair RAD52-like protein: A0A2P6P289, A0A2P6P9K0, A0A2P6PKA5, A0A2P6PRE7, A0A2P6Q5J9, A0A2P6QDK3, A0A2P6QU84, A0A2P6QUW8, A0A2P6RTE0, A0A2P6RXH7, A0A2P6S9J1, A0A2P6SEB4, A0A2P6SGE1
Intron homing, and Double-stranded RNA binding motif: A0A2P6P289, A0A2P6P9K0, A0A2P6QU84, A0A2P6RXH7, A0A2P6S9J1
Mixed, incl. Intron homing, and DNA repair RAD52-like protein: A0A2P6PKA5, A0A2P6Q5J9, A0A2P6QUW8, A0A2P6RTE0, A0A2P6SEB4, A0A2P6SGE1
Mixed, incl. Oxidative phosphorylation uncoupler activity, and Receptor-like cytosolic serine/threonine-protein kinase RBK1/2/STUNTED: A0A2P6PDH0, A0A2P6PDH5, A0A2P6PJ69, A0A2P6PLM6, A0A2P6PNW0, A0A2P6PPR0, A0A2P6QHN6, A0A2P6QT56, A0A2P6QTP1, A0A2P6QZV0, A0A2P6R5Z3, A0A2P6R9C9, A0A2P6RW93, A0A2P6S827, A0A2P6SAX3, A0A2P6SNM9
Mixed, incl. Receptor-like cytosolic serine/threonine-protein kinase RBK1/2/STUNTED, and mRNA stabilization: A0A2P6PDH0, A0A2P6PDH5, A0A2P6PJ69, A0A2P6PLM6, A0A2P6PNW0, A0A2P6QHN6, A0A2P6QT56, A0A2P6QTP1, A0A2P6R5Z3, A0A2P6RW93
Mixed, incl. mRNA stabilization, and Receptor-like cytosolic serine/threonine-protein kinase RBK1/2/STUNTED: A0A2P6PDH0, A0A2P6PDH5, A0A2P6PLM6, A0A2P6QT56, A0A2P6R5Z3
Oxidative phosphorylation uncoupler activity, and START domain: A0A2P6PPR0, A0A2P6QZV0, A0A2P6R9C9, A0A2P6SAX3, A0A2P6SNM9
Mixed, incl. Pentacotripeptide-repeat region of PRORP, and Chloroplast RNA processing: A0A2P6PFW5, A0A2P6PG39, A0A2P6PH63, A0A2P6PN42, A0A2P6PN52, A0A2P6PN77, A0A2P6PN94, A0A2P6PNA3, A0A2P6PPU7, A0A2P6PZW4, A0A2P6QJV7, A0A2P6R2M5, A0A2P6R3W9, A0A2P6RBY5, A0A2P6RC92, A0A2P6RRM5
Mixed, incl. Pentacotripeptide-repeat region of PRORP, and Glycoside hydrolase family 17: A0A2P6PFW5, A0A2P6PN77, A0A2P6PZW4, A0A2P6R3W9, A0A2P6RBY5
Mixed, incl. Chloroplast RNA processing, and Pentacotripeptide-repeat region of PRORP: A0A2P6PN94, A0A2P6PNA3, A0A2P6PPU7, A0A2P6QJV7, A0A2P6RRM5
Pentose and glucuronate interconversions: A0A2P6P2F8, A0A2P6P5E1, A0A2P6PC80, A0A2P6PH25, A0A2P6PH30, A0A2P6PH38, A0A2P6PUH7, A0A2P6PV16, A0A2P6PV21, A0A2P6PWW8, A0A2P6PWX1, A0A2P6PWZ3, A0A2P6Q253, A0A2P6Q2H6, A0A2P6Q2X0, A0A2P6Q7G0, A0A2P6QG40, A0A2P6QJ34, A0A2P6QRX6, A0A2P6QYL0, A0A2P6QYR2, A0A2P6QZM5, A0A2P6R0Y3, A0A2P6R334, A0A2P6R5N8, A0A2P6R5W0, A0A2P6RAD1, A0A2P6RB30, A0A2P6RBA8, A0A2P6RDZ8, A0A2P6RF81, A0A2P6RHV9, A0A2P6RHW2, A0A2P6RHW8, A0A2P6RI37, A0A2P6RJV3, A0A2P6RK36, A0A2P6RKX4, A0A2P6RQY3, A0A2P6RR39, A0A2P6RR68, A0A2P6RRC1, A0A2P6RRD5, A0A2P6RRD6, A0A2P6RZ92, A0A2P6RZP9, A0A2P6S4T4, A0A2P6S5L7, A0A2P6S5Z3, A0A2P6S7L5, A0A2P6SB32, A0A2P6SB59, A0A2P6SBG0, A0A2P6SFV1, A0A2P6SJ54, A0A2P6SJY8, A0A2P6SLX1, A0A2P6SLZ8, A0A2P6SMB4, A0A2P6SMD4
PPR repeat: A0A2P6QL60, A0A2P6QLP6, A0A2P6QMD5, A0A2P6QN07, A0A2P6RTD3, A0A2P6S308
Mixed, incl. Pentatricopeptide repeat-containing protein At1g15510-like, and Chloroplast RNA modification: A0A2P6P2M7, A0A2P6PFW2, A0A2P6PS87, A0A2P6R3R3, A0A2P6R5Y9, A0A2P6SB81
Pentose and glucuronate interconversions: A0A2P6P2F8, A0A2P6P5E1, A0A2P6PC80, A0A2P6PH25, A0A2P6PH30, A0A2P6PUH7, A0A2P6PV16, A0A2P6PV21, A0A2P6PWW8, A0A2P6Q253, A0A2P6Q2H6, A0A2P6Q2X0, A0A2P6Q7G0, A0A2P6QG40, A0A2P6QRX6, A0A2P6QYL0, A0A2P6QYR2, A0A2P6QZM5, A0A2P6R0Y3, A0A2P6R334, A0A2P6R5N8, A0A2P6R5W0, A0A2P6RAD1, A0A2P6RB30, A0A2P6RBA8, A0A2P6RDZ8, A0A2P6RF81, A0A2P6RHV9, A0A2P6RHW2, A0A2P6RHW8, A0A2P6RI37, A0A2P6RJV3, A0A2P6RK36, A0A2P6RKX4, A0A2P6RQY3, A0A2P6RR39, A0A2P6RR68, A0A2P6RRC1, A0A2P6RRD5, A0A2P6RRD6, A0A2P6RZ92, A0A2P6RZP9, A0A2P6S4T4, A0A2P6S5L7, A0A2P6S5Z3, A0A2P6S7L5, A0A2P6SB32, A0A2P6SB59, A0A2P6SBG0, A0A2P6SJ54, A0A2P6SJY8, A0A2P6SLX1, A0A2P6SLZ8, A0A2P6SMB4, A0A2P6SMD4
Pentose and glucuronate interconversions: A0A2P6P2F8, A0A2P6P5E1, A0A2P6PC80, A0A2P6PH25, A0A2P6PH30, A0A2P6PUH7, A0A2P6PV16, A0A2P6PV21, A0A2P6PWW8, A0A2P6Q253, A0A2P6Q2H6, A0A2P6Q2X0, A0A2P6Q7G0, A0A2P6QG40, A0A2P6QYL0, A0A2P6QYR2, A0A2P6QZM5, A0A2P6R0Y3, A0A2P6R334, A0A2P6R5N8, A0A2P6R5W0, A0A2P6RAD1, A0A2P6RB30, A0A2P6RBA8, A0A2P6RDZ8, A0A2P6RF81, A0A2P6RHW2, A0A2P6RHW8, A0A2P6RI37, A0A2P6RJV3, A0A2P6RK36, A0A2P6RKX4, A0A2P6RQY3, A0A2P6RR39, A0A2P6RR68, A0A2P6RRC1, A0A2P6RRD5, A0A2P6RRD6, A0A2P6RZ92, A0A2P6S4T4, A0A2P6S5L7, A0A2P6S5Z3, A0A2P6S7L5, A0A2P6SB32, A0A2P6SB59, A0A2P6SJ54, A0A2P6SJY8, A0A2P6SLX1, A0A2P6SLZ8, A0A2P6SMB4
O-acyltransferase WSD1, C-terminal, and E motif: A0A2P6PQ79, A0A2P6PQ85, A0A2P6PQ87, A0A2P6Q0N1, A0A2P6QRH3, A0A2P6RT45, A0A2P6SFZ6
Pentose and glucuronate interconversions: A0A2P6P2F8, A0A2P6P5E1, A0A2P6PC80, A0A2P6PH25, A0A2P6PH30, A0A2P6PV21, A0A2P6PWW8, A0A2P6Q253, A0A2P6Q2H6, A0A2P6Q2X0, A0A2P6Q7G0, A0A2P6QG40, A0A2P6QYL0, A0A2P6QYR2, A0A2P6QZM5, A0A2P6R334, A0A2P6R5N8, A0A2P6RAD1, A0A2P6RB30, A0A2P6RBA8, A0A2P6RDZ8, A0A2P6RHW2, A0A2P6RHW8, A0A2P6RJV3, A0A2P6RK36, A0A2P6RKX4, A0A2P6RQY3, A0A2P6RR39, A0A2P6RR68, A0A2P6RRC1, A0A2P6RRD5, A0A2P6RRD6, A0A2P6RZ92, A0A2P6S4T4, A0A2P6S5L7, A0A2P6S5Z3, A0A2P6S7L5, A0A2P6SB32, A0A2P6SB59, A0A2P6SJ54, A0A2P6SJY8, A0A2P6SLX1, A0A2P6SLZ8
Enolpyruvate transferase domain: A0A2P6P631, A0A2P6Q5L7, A0A2P6QA35, A0A2P6QA37, A0A2P6QA76
Mixed, incl. STAR protein, homodimerisation region, and ATP:ADP antiporter activity: A0A2P6P676, A0A2P6PCG8, A0A2P6PCT5, A0A2P6PMI4, A0A2P6PZC1, A0A2P6QF11, A0A2P6QFM1, A0A2P6QIQ2, A0A2P6QL24, A0A2P6QNV1, A0A2P6QR08, A0A2P6QVD6, A0A2P6R895, A0A2P6RDT2, A0A2P6RNM8, A0A2P6RVT9, A0A2P6RY16, A0A2P6S7Z9, A0A2P6SLP5, A0A2P6SLQ8
Mixed, incl. STAR protein, homodimerisation region, and Putative zinc finger in N-recognin (UBR box): A0A2P6P676, A0A2P6PCT5, A0A2P6PZC1, A0A2P6QFM1, A0A2P6QIQ2, A0A2P6QL24, A0A2P6QR08, A0A2P6R895, A0A2P6RDT2, A0A2P6RNM8, A0A2P6RVT9, A0A2P6RY16
STAR protein, homodimerisation region, and Regulation of RNA splicing: A0A2P6QFM1, A0A2P6QL24, A0A2P6R895, A0A2P6RNM8, A0A2P6RY16
Pentose and glucuronate interconversions: A0A2P6P2F8, A0A2P6P5E1, A0A2P6PC80, A0A2P6PV21, A0A2P6PWW8, A0A2P6Q253, A0A2P6Q2H6, A0A2P6Q2X0, A0A2P6Q7G0, A0A2P6QG40, A0A2P6QYL0, A0A2P6QYR2, A0A2P6QZM5, A0A2P6R334, A0A2P6R5N8, A0A2P6RAD1, A0A2P6RBA8, A0A2P6RDZ8, A0A2P6RJV3, A0A2P6RK36, A0A2P6RKX4, A0A2P6RQY3, A0A2P6RR39, A0A2P6RR68, A0A2P6RRC1, A0A2P6RRD5, A0A2P6RRD6, A0A2P6RZ92, A0A2P6S4T4, A0A2P6S5L7, A0A2P6S7L5, A0A2P6SB32, A0A2P6SB59, A0A2P6SJ54, A0A2P6SJY8, A0A2P6SLX1
Mixed, incl. CemA family, and TLC ATP/ADP transporter: A0A2P6QF11, A0A2P6QNV1, A0A2P6QVD6, A0A2P6SLP5, A0A2P6SLQ8
Mixed, incl. Pectate lyase activity, and Pectinesterase, Tyr active site: A0A2P6P5E1, A0A2P6PV21, A0A2P6Q253, A0A2P6Q2H6, A0A2P6Q7G0, A0A2P6QYL0, A0A2P6QYR2, A0A2P6R334, A0A2P6RAD1, A0A2P6RBA8, A0A2P6RDZ8, A0A2P6RJV3, A0A2P6RK36, A0A2P6RQY3, A0A2P6RR68, A0A2P6RRD6, A0A2P6S4T4, A0A2P6SB32
Mixed, incl. SecA Wing/Scaffold, and Amyloplast membrane: A0A2P6P507, A0A2P6P6H8, A0A2P6PW09, A0A2P6PXH6, A0A2P6QK80, A0A2P6QY22, A0A2P6QY28, A0A2P6R7H5, A0A2P6RDD0, A0A2P6RF27, A0A2P6RJW4, A0A2P6RM01
SecA Wing/Scaffold, and Amyloplast membrane: A0A2P6P507, A0A2P6PW09, A0A2P6PXH6, A0A2P6QK80, A0A2P6RF27
Mixed, incl. Amb_all, and Pectinesterase, Tyr active site: A0A2P6P5E1, A0A2P6PV21, A0A2P6Q2H6, A0A2P6QYR2, A0A2P6R334, A0A2P6RAD1, A0A2P6RDZ8, A0A2P6RJV3, A0A2P6RK36, A0A2P6RQY3, A0A2P6RR68, A0A2P6SB32
Mixed, incl. Type II CAAX prenyl endopeptidase Rce1-like, and Pentacotripeptide-repeat region of PRORP: A0A2P6P6H8, A0A2P6QY28, A0A2P6R7H5, A0A2P6RDD0, A0A2P6RM01
